Vitamin B2 metabolism in Lactobacillus farciminis KCTC 3681 DSM 20184
Subsystem of AGORA2 Lactobacillus farciminis KCTC 3681 DSM 20184, a genome-scale metabolic model of Lactobacillus farciminis KCTC 3681 DSM 20184, version 2.01. It holds 10 reactions and 9 genes.
Reactions are grouped by the subsystem they have in other AGORA2 strains.

1. 3,4-Dihydroxy-2-butanone-4-phosphate synthase (DB4PS), EC 4.1.99.12
   D-ribulose 5-phosphate(2-) -> 3,4-dihydroxy-2-butanone 4-phosphate + Formate + H+  (cytoplasm)
   Genes: FC68_RS00995 and FC68_RS00995

2. riboflavin synthase (RBFSa), EC 2.5.1.9
   4-(1-D-Ribitylamino)-5-aminouracil + 3,4-dihydroxy-2-butanone 4-phosphate -> 6,7-Dimethyl-8-(1-D-ribityl)lumazine + 2 H2O + phosphate  (cytoplasm)
   Genes: FC68_RS00990

3. riboflavin synthase (RBFSb), EC 2.5.1.9
   2 6,7-Dimethyl-8-(1-D-ribityl)lumazine -> 4-(1-D-Ribitylamino)-5-aminouracil + Riboflavin  (cytoplasm)
   Genes: FC68_RS01000

4. Riboflavin Kinase (RBFK), EC 2.7.1.26
   ATP + Riboflavin -> ADP + FMN + H+  (cytoplasm)
   Genes: FC68_RS02385 and FC68_RS02385

5. FMN Adenylyltransferase (FMNAT), EC 2.7.7.2
   ATP + FMN + H+ -> FAD + Diphosphate  (cytoplasm)
   Genes: FC68_RS02385 and FC68_RS02385

6. Ferroxidase (FERO), EC 1.16.3.1
   4 Fe2+ + 4 H+ + O2 -> 4 Fe3+ + 2 H2O  (cytoplasm)
   Genes: FC68_RS08865

7. GTP cyclohydrolase II (GTPCII), EC 3.5.4.25
   GTP + 3 H2O -> 2,5-Diamino-6-hydroxy-4-(5-phosphoribosylamino)-pyrimidine + Formate + 2 H+ + Diphosphate  (cytoplasm)
   Genes: FC68_RS00995

8. diaminohydroxyphosphoribosylaminopyrimidine deaminase (DHPPDA), EC 3.5.4.26
   2,5-Diamino-6-hydroxy-4-(5-phosphoribosylamino)-pyrimidine + H2O + H+ -> 5-Amino-6-(5-phosphoribosylamino)uracil + Ammonium  (cytoplasm)
   Genes: FC68_RS01005 and FC68_RS01005

9. 5-amino-6-(5-phosphoribosylamino)uracil reductase (APRAUR), EC 1.1.1.193
   5-Amino-6-(5-phosphoribosylamino)uracil + H+ + NADPH -> 5-Amino-6-(5-phosphoribitylamino)uracil + NADP+  (cytoplasm)
   Genes: FC68_RS01005

10. GTP diphosphokinase (GTPDPK), EC 2.7.6.5
   ATP + GTP -> AMP + Guanosine 3-diphosphate 5-triphosphate + H+  (cytoplasm)
   Genes: FC68_RS11620 or FC68_RS06540 or FC68_RS05610

Genes: FC68_RS01005, FC68_RS00995, FC68_RS08865, FC68_RS02385, FC68_RS11620, FC68_RS06540, FC68_RS05610, FC68_RS00990, FC68_RS01000